One subsystem of EMBL GEMs Arsenicibacter rosenii SM 1, a genome-scale metabolic model of Arsenicibacter rosenii SM 1: 12 reactions and 11 genes.
The model file names no subsystems; reactions are grouped by the subsystem or pathway that their identifiers have in BiGG, VMH, KEGG or MetaCyc, so a group may be only a fragment of its pathway.

1. Alkaline phosphatase  Dihydroneopterin, EC 3.1.3.1
   2-Amino-4-hydroxy-6-(erythro-1,2,3-trihydroxypropyl)dihydropteridine triphosphate + 3 H2O => Dihydroneopterin + 2 H+ + 3 Phosphate  (cytosol)
   Genes: WP_071506412.1

2. Dihydrofolate reductase
   7,8-Dihydrofolate + NADP+ <=> NADPH + Folate  (cytosol)
   Genes: WP_071506065.1

3. Glycolaldehyde dehydrogenase, EC 1.2.1.21
   Glycolaldehyde + H2O + NAD+ => Glycolate + 2 H+ + NADH  (cytosol)
   Genes: WP_071501056.1

4. 2-amino-4-hydroxy-6-hydroxymethyldihydropteridine diphosphokinase
   ATP + 2 Amino 4 hydroxy 6 hydroxymethyl 7 8 dihydropteridine => AMP + H+ + 2 Amino 4 hydroxy 6 hydroxymethyl 7 8 dihydropteridine diphosphate  (cytosol)
   Genes: WP_071505207.1

5. Dihydropteroate synthase, EC 2.5.1.15
   4-Aminobenzoate + 2 Amino 4 hydroxy 6 hydroxymethyl 7 8 dihydropteridine diphosphate => Dihydropteroate + Diphosphate  (cytosol)
   Genes: WP_071504815.1

6. Aminomethyltransferase, EC 2.1.2.10
   5-Formyltetrahydrofolate + H+ => H2O + 5,10-Methenyltetrahydrofolate  (cytosol)
   Genes: WP_071505338.1

7. Methenyltetrahydrofolate cyclohydrolase, EC 3.5.4.9
   H2O + 5,10-Methenyltetrahydrofolate <=> 10-Formyltetrahydrofolate + H+  (cytosol)
   Genes: WP_071501053.1

8. Formyltetrahydrofolate deformylase, EC 3.5.1.10
   10-Formyltetrahydrofolate + H2O => Formate + H+ + 5,6,7,8-Tetrahydrofolate  (cytosol)
   Genes: WP_083422042.1

9. Glycine Cleavage System, EC 2.1.2.10
   Glycine + NAD+ + 5,6,7,8-Tetrahydrofolate => CO2 + 5,10-Methylenetetrahydrofolate + NADH + Ammonium  (cytosol)
   Genes: WP_071504591.1

10. Methylenetetrahydrofolate dehydrogenase (NADP), EC 1.5.1.5
   5,10-Methylenetetrahydrofolate + NADP+ <=> 5,10-Methenyltetrahydrofolate + NADPH  (cytosol)
   Genes: WP_071501053.1

11. Tetrahydrofolate aminomethyltransferase, EC 2.1.2.10
   H2O + 5,10-Methenyltetrahydrofolate => 5-Formyltetrahydrofolate + H+  (cytosol)
   Genes: WP_071504716.1

12. 5 10 methylenetetrahydrofolatereductase  NADPH, EC 1.5.1.20
   2 H+ + 5,10-Methylenetetrahydrofolate + NADPH => 5-Methyltetrahydrofolate + NADP+  (cytosol)
   Genes: WP_071502669.1

Subsystem: Folate Metabolism